Tetrahydrobiopterin biosynthesis in Calonectris borealis

Class: Cofactor biosynthesis. Proteins placed by automatic annotation (unreviewed entries).

Other members. Genes: Pts (CALBOR_R14334, A0A7L3YCY4)
